Coenzyme A biosynthesis in Parapedobacter indicus

Class: Cofactor biosynthesis. Proteins placed by automatic annotation (unreviewed entries).

Sub-pathway: CoA from (R)-pantothenate
Step 1 of 5: pantothenate kinase (EC 2.7.1.33). Genes: coaA (SAMN05444682_101563, A0A1I3DPA8)
  (R)-pantothenate + ATP = (R)-4'-phosphopantothenate + ADP + H(+) [RHEA:16373]
Step 3 of 5: phosphopantothenoylcysteine decarboxylase (EC 4.1.1.36); phosphopantothenate--cysteine ligase (CTP) (EC 6.3.2.5). Genes: coaBC (SAMN05444682_105120, A0A1I3K8S9)
  N-[(R)-4-phosphopantothenoyl]-L-cysteine + H(+) = (R)-4'-phosphopantetheine + CO2 [RHEA:16793]
  (R)-4'-phosphopantothenate + L-cysteine + CTP = N-[(R)-4-phosphopantothenoyl]-L-cysteine + CMP + diphosphate + H(+) [RHEA:19397]
Step 4 of 5: pantetheine-phosphate adenylyltransferase (EC 2.7.7.3). Genes: coaD (SAMN05444682_109254, A0A1I3R6M8)
  (R)-4'-phosphopantetheine + ATP + H(+) = 3'-dephospho-CoA + diphosphate [RHEA:19801]
Step 5 of 5: dephospho-CoA kinase (EC 2.7.1.24). Genes: coaE (SAMN05444682_101458, A0A1I3DGQ1)
  3'-dephospho-CoA + ATP = ADP + CoA + H(+) [RHEA:18245]
